Protoheme biosynthesis in Nitratireductor pacificus pht-3B

Class: Porphyrin-containing compound metabolism. Proteins placed by automatic annotation (unreviewed entries).

Sub-pathway: protoheme from protoporphyrin-IX
Step 1 of 1: protoporphyrin ferrochelatase (EC 4.98.1.1); coproporphyrin ferrochelatase (EC 4.99.1.9). Genes: hemH (NA2_20183, K2MYG0)
  heme b + 2 H(+) = protoporphyrin IX + Fe(2+) [RHEA:22584]
  Fe-coproporphyrin III + 2 H(+) = coproporphyrin III + Fe(2+) [RHEA:49572]
